One subsystem of AGORA2 Staphylococcus hominis VCU122, a genome-scale metabolic model of Staphylococcus hominis VCU122, version 2.01: 3 reactions and 2 genes.

1. 3-Hydroxy-OPC4-CoA :NAD+ Oxidoreductase
   3-Hydroxy-OPC4-CoA + NAD+ <=> 3-Oxo-OPC4-CoA + H+ + NADH  (cytosol)
   Genes: WP_002448563.1 or SEVCU122_RS10360

2. 3-Hydroxy-OPC6-CoA:NAD+ Oxidoreductase
   3-Hydroxy-OPC6-CoA + NAD+ <=> 3-Oxo-OPC6-CoA + H+ + NADH  (cytosol)
   Genes: SEVCU122_RS10360 or WP_002448563.1

3. 3-Hydroxy-OPC8-CoA:NAD+ Oxidoreductase
   3-Hydroxy-OPC8-CoA + NAD+ <=> 3-Oxo-OPC8-CoA + H+ + NADH  (cytosol)
   Genes: WP_002448563.1 or SEVCU122_RS10360

Genes: WP_002448563.1, SEVCU122_RS10360

Subsystem: Fatty acid biosynthesis